Pathway: Alanine, aspartate and glutamate metabolism - Streptomyces harbinensis
KEGG pathway shar00250
Organism: Streptomyces harbinensis (Prokaryotes > Bacteria > Actinomycetota > Streptomyces)
Projected from a reference pathway through KEGG orthologs, so not all of it need apply to this organism.
Class: Metabolism > Amino acid metabolism

GABA (gamma-Aminobutyrate) shunt (module M00027, complete in this genome):
Step 1: L-Glutamate => 4-Aminobutanoate. L-Glutamate <=> 4-Aminobutanoate + CO2 (R00261, EC 4.1.1.15). Catalysed by glutamate decarboxylase: HUT13_14670.
Step 2: 4-Aminobutanoate <=> Succinate semialdehyde. 4-Aminobutanoate + 2-Oxoglutarate <=> Succinate semialdehyde + L-Glutamate (R01648, EC 2.6.1.19). Catalysed by 4-aminobutyrate aminotransferase: HUT13_24120; 4-aminobutyrate aminotransferase / (S)-3-amino-2-methylpropionate transaminase / 5-aminovalerate transaminase: gabT (HUT13_22235).
Step 3: Succinate semialdehyde => Succinate. Succinate semialdehyde + NAD+ + H2O <=> Succinate + NADH + H+ (R00713, EC 1.2.1.16). Catalysed by succinate-semialdehyde dehydrogenase / glutarate-semialdehyde dehydrogenase: HUT13_17100. Alternatively: Succinate semialdehyde + NADP+ + H2O <=> Succinate + NADPH + H+ (R00714, EC 1.2.1.16, 1.2.1.79). Catalysed by succinate-semialdehyde dehydrogenase / glutarate-semialdehyde dehydrogenase: HUT13_17100.

Further reactions:
L-Glutamate <=> Ammonia + 2-Oxoglutarate. L-Glutamate + NAD+ + H2O <=> 2-Oxoglutarate + Ammonia + NADH + H+ (R00243, EC 1.4.1.2). Catalysed by glutamate dehydrogenase: HUT13_11325.
L-Glutamate <=> Ammonia + 2-Oxoglutarate. L-Glutamate + NADP+ + H2O <=> 2-Oxoglutarate + Ammonia + NADPH + H+ (R00248, EC 1.4.1.13). Catalysed by glutamate synthase (NADPH) large chain: gltB (HUT13_05405); glutamate synthase (NADPH) small chain: HUT13_05400.
L-Glutamine + 2-Oxoglutarate => L-Glutamate. 2 L-Glutamate + NADP+ <=> L-Glutamine + 2-Oxoglutarate + NADPH + H+ (R00114, EC 1.4.1.13). Catalysed by glutamate synthase (NADPH) large chain: gltB; glutamate synthase (NADPH) small chain: HUT13_05400.
L-Glutamate => L-Glutamine. ATP + L-Glutamate + Ammonia <=> ADP + Orthophosphate + L-Glutamine (R00253, EC 6.3.1.2). Catalysed by glutamine synthetase: HUT13_03030, glnA (HUT13_06410), HUT13_06450, glnA (HUT13_06520).
L-Glutamine => Ammonia + L-Glutamate. L-Glutamine + H2O <=> L-Glutamate + Ammonia (R00256, EC 3.5.1.2, 6.3.5.5). Catalysed by carbamoyl-phosphate synthase large subunit: carB (HUT13_02385); carbamoyl-phosphate synthase small subunit: carA (HUT13_02390); phosphoribosylformylglycinamidine synthase subunit PurQ / glutaminase: purQ (HUT13_15230).
L-Glutamine => Carbamoyl phosphate. 2 ATP + L-Glutamine + HCO3- + H2O <=> 2 ADP + Orthophosphate + L-Glutamate + Carbamoyl phosphate (R00575, EC 6.3.5.5). Catalysed by carbamoyl-phosphate synthase large subunit: carB; carbamoyl-phosphate synthase small subunit: carA.
L-Glutamine => D-Glucosamine 6-phosphate. L-Glutamine + D-Fructose 6-phosphate <=> L-Glutamate + D-Glucosamine 6-phosphate (R00768, EC 2.6.1.16). Catalysed by glutamine---fructose-6-phosphate transaminase (isomerizing): glmS (HUT13_18855), HUT13_19910.
L-Glutamine => 5-Phosphoribosylamine. 5-Phosphoribosylamine + Diphosphate + L-Glutamate <=> L-Glutamine + 5-Phospho-alpha-D-ribose 1-diphosphate + H2O (R01072, EC 2.4.2.14). Catalysed by amidophosphoribosyltransferase: HUT13_15300.
(S)-1-Pyrroline-5-carboxylate <=> L-Glutamate. (S)-1-Pyrroline-5-carboxylate + NAD+ + 2 H2O <=> L-Glutamate + NADH + H+ (R00707, EC 1.2.1.88). Catalysed by 1-pyrroline-5-carboxylate dehydrogenase: pruA (HUT13_21625).
(S)-1-Pyrroline-5-carboxylate <=> L-Glutamate. (S)-1-Pyrroline-5-carboxylate + NADP+ + 2 H2O <=> L-Glutamate + NADPH + H+ (R00708, EC 1.2.1.88). Catalysed by 1-pyrroline-5-carboxylate dehydrogenase: pruA.
L-Alanine <=> Pyruvate. L-Alanine + 2-Oxoglutarate <=> Pyruvate + L-Glutamate (R00258, EC 2.6.1.2). Catalysed by alanine-synthesizing transaminase: HUT13_17965.
Pyruvate => L-Alanine. L-Alanine + NAD+ + H2O <=> Pyruvate + Ammonia + NADH + H+ (R00396, EC 1.4.1.1). Catalysed by alanine dehydrogenase: ald (HUT13_04380).
L-Aspartate <=> Oxaloacetate. L-Aspartate + 2-Oxoglutarate <=> Oxaloacetate + L-Glutamate (R00355, EC 2.6.1.1). Catalysed by aspartate aminotransferase: HUT13_05540, HUT13_09385.
L-Aspartate => Oxaloacetate. L-Aspartate + H2O + Oxygen <=> Oxaloacetate + Ammonia + Hydrogen peroxide (R00357, EC 1.4.3.16). Catalysed by L-aspartate oxidase: HUT13_12090.
L-Aspartate <=> L-Asparagine. ATP + L-Aspartate + L-Glutamine + H2O <=> AMP + Diphosphate + L-Asparagine + L-Glutamate (R00578, EC 6.3.5.4). Catalysed by asparagine synthase (glutamine-hydrolysing): asnB (HUT13_19270).
L-Aspartate => N6-(1,2-Dicarboxyethyl)-AMP. GTP + IMP + L-Aspartate <=> GDP + Orthophosphate + N6-(1,2-Dicarboxyethyl)-AMP (R01135, EC 6.3.4.4). Catalysed by adenylosuccinate synthase: HUT13_15100.
N6-(1,2-Dicarboxyethyl)-AMP => Fumarate. N6-(1,2-Dicarboxyethyl)-AMP <=> Fumarate + AMP (R01083, EC 4.3.2.2). Catalysed by adenylosuccinate lyase: HUT13_01830.
L-Aspartate => N-Carbamoyl-L-aspartate. Carbamoyl phosphate + L-Aspartate <=> Orthophosphate + N-Carbamoyl-L-aspartate (R01397, EC 2.1.3.2). Catalysed by aspartate carbamoyltransferase catalytic subunit: HUT13_02405.
L-Aspartate => N-(L-Arginino)succinate. ATP + L-Citrulline + L-Aspartate <=> AMP + Diphosphate + N-(L-Arginino)succinate (R01954, EC 6.3.4.5). Catalysed by argininosuccinate synthase: argG (HUT13_01555).
N-(L-Arginino)succinate => Fumarate. N-(L-Arginino)succinate <=> Fumarate + L-Arginine (R01086, EC 4.3.2.1). Catalysed by argininosuccinate lyase: argH (HUT13_02800).

Compounds on the reference map, across all species:
Ammonia; Pyruvate; L-Glutamate; 2-Oxoglutarate; Oxaloacetate; L-Alanine; Succinate; L-Aspartate; L-Glutamine; Fumarate; L-Asparagine; Citrate; Carbamoyl phosphate; Succinate semialdehyde; 4-Aminobutanoate; D-Glucosamine 6-phosphate; D-Aspartate; N-Carbamoyl-L-aspartate; 2-Oxoglutaramate; N-Acetyl-L-aspartate; 2-Oxosuccinamate; 5-Phosphoribosylamine; N-(L-Arginino)succinate; N6-(1,2-Dicarboxyethyl)-AMP; (S)-1-Pyrroline-5-carboxylate; N-Acetylaspartylglutamate; beta-Citryl-L-glutamate; N-Acetylaspartylglutamylglutamate

Modules complete in this genome:
GABA (gamma-Aminobutyrate) shunt (M00027)

Related pathways:
Glycolysis / Gluconeogenesis; Citrate cycle (TCA cycle); Arginine biosynthesis; Purine metabolism; Pyrimidine metabolism; Glycine, serine and threonine metabolism; Monobactam biosynthesis; Lysine biosynthesis; Arginine and proline metabolism; Histidine metabolism; beta-Alanine metabolism; Cyanoamino acid metabolism; D-Amino acid metabolism; Glutathione metabolism; Amino sugar and nucleotide sugar metabolism; Pyruvate metabolism; Glyoxylate and dicarboxylate metabolism; Butanoate metabolism; C5-Branched dibasic acid metabolism; Nicotinate and nicotinamide metabolism; Pantothenate and CoA biosynthesis; Porphyrin metabolism; Nitrogen metabolism
